Predicted complex KCNA10-REEP1-REEP2
Organism: Homo sapiens
Complex Portal accession: CPX-13960

Components:
- KCNA10 (Potassium voltage-gated channel subfamily A member 10, UniProt Q16322)
- REEP2 (Receptor expression-enhancing protein 2, UniProt Q9BRK0)
- REEP1 (Receptor expression-enhancing protein 1, UniProt Q9H902)

hu.MAP: huMAP3_07886.1
Evidence: machine learning method evidence used in automatic assertion (ECO:0008004)